MapMan bin: DNA damage response > mismatch repair (MMR) > MSH2-x mismatch repair heterodimer components
Species: Capsicum annuum
Database: MapMan bin assignment (PLAZA 5.0)
Identifier: 14.7.1
Parent bin: DNA damage response > mismatch repair (MMR)
Child terms with annotated genes: DNA damage response > mismatch repair (MMR) > MSH2-x mismatch repair heterodimer components > component MSH2 (1); DNA damage response > mismatch repair (MMR) > MSH2-x mismatch repair heterodimer components > component MSH3 (1); DNA damage response > mismatch repair (MMR) > MSH2-x mismatch repair heterodimer components > component MSH6 (1); DNA damage response > mismatch repair (MMR) > MSH2-x mismatch repair heterodimer components > component MSH7 (1)

DNA damage response > mismatch repair (MMR) > MSH2-x mismatch repair heterodimer components > component MSH2 (1):
- CAN.G587.78

DNA damage response > mismatch repair (MMR) > MSH2-x mismatch repair heterodimer components > component MSH3 (1):
- CAN.G913.1

DNA damage response > mismatch repair (MMR) > MSH2-x mismatch repair heterodimer components > component MSH6 (1):
- CAN.G777.8

DNA damage response > mismatch repair (MMR) > MSH2-x mismatch repair heterodimer components > component MSH7 (1):
CAN.G343.6
